A KEGG organism pathway
Organism: Prunus mume (Japanese apricot) (Eukaryotes > Plants > Eudicots > Rose family)
Genes are placed on KEGG's reference pathway by orthology. The organism may not use every step.

Reactions
  (Glc)3 (GlcNAc)2 (Man)9 (PP-Dol)1 + Protein asparagine => Dolichyl diphosphate + (Glc)3 (GlcNAc)2 (Man)9 (Asn)1. Protein asparagine + G00008 <=> Dolichyl diphosphate + G00009 (R05976, EC 2.4.99.18). Catalysed by dolichyl-diphosphooligosaccharide---protein glycosyltransferase: STT3B (103338863), STT3A (103340841); dolichyl-diphosphooligosaccharide---protein glycosyltransferase subunit 1 (ribophorin I): 103332361, 103336642; dolichyl-diphosphooligosaccharide---protein glycosyltransferase subunit 2 (ribophorin II): HAP6 (103334461); dolichyl-diphosphooligosaccharide---protein glycosyltransferase subunit DAD1/OST2: 103327195, 103342703; dolichyl-diphosphooligosaccharide---protein glycosyltransferase subunit DDOST/WBP1: 103335548, 103340039; dolichyl-diphosphooligosaccharide---protein glycosyltransferase subunit MAGT1/TUSC3: 103324499; oligosaccharyltransferase complex subunit OSTC: 103323625; transmembrane protein 258: 103340684.
  (GlcNAc)2 (Man)9 (Asn)1 => (GlcNAc)2 (Man)8 (Asn)1. H2O + G00011 <=> D-Mannose + G10694 (R06722, EC 3.2.1.209). Catalysed by endoplasmic reticulum Man9GlcNAc2 1,2-alpha-mannosidase: MNS3 (103325119).
  (GlcNAc)2 (Man)8 (Asn)1 => (GlcNAc)2 (Man)5 (Asn)1. G10694 + 3 H2O <=> G00012 + 3 D-Mannose (R12479, EC 3.2.1.113). Catalysed by mannosyl-oligosaccharide alpha-1,2-mannosidase: 103323640, MNS1 (103327408).
  (GlcNAc)2 (Man)5 (Asn)1 => (GlcNAc)3 (Man)5 (Asn)1. UDP-N-acetyl-D-glucosamine + G00012 <=> UDP + G00013 (R05983, EC 2.4.1.101). Catalysed by alpha-1,3-mannosyl-glycoprotein beta-1,2-N-acetylglucosaminyltransferase: CGL1 (103334615).
  (GlcNAc)3 (Man)5 (Asn)1 => (GlcNAc)3 (Man)3 (Asn)1. G00013 + 2 H2O <=> G00014 + 2 alpha-D-Mannose (R05984, EC 3.2.1.114). Catalysed by alpha-mannosidase II: GMII (103329931).
  (GlcNAc)3 (Man)3 (Asn)1 => (GlcNAc)4 (Man)3 (Asn)1. UDP-N-acetyl-D-glucosamine + G00014 <=> UDP + G00015 (R05985, EC 2.4.1.143). Catalysed by alpha-1,6-mannosyl-glycoprotein beta-1,2-N-acetylglucosaminyltransferase: 103329256.
  (GlcNAc)4 (Man)3 (Asn)1 => (GlcNAc)4 (Man)3 (Xyl)1 (Asn)1. UDP-D-xylose + G00015 <=> UDP + G00179 (R06016, EC 2.4.2.38). Catalysed by glycoprotein 2-beta-D-xylosyltransferase: XYLT (103326601).
  (GlcNAc)4 (Man)3 (Xyl)1 (Asn)1 => (GlcNAc)4 (LFuc)1 (Man)3 (Xyl)1 (Asn)1. GDP-L-fucose + G00179 <=> GDP + G13056 (R09318, EC 2.4.1.214). Catalysed by glycoprotein 3-alpha-L-fucosyltransferase: 103335356.
  (GlcNAc)3 (LFuc)1 (Man)3 (Asn)1 => (GlcNAc)3 (LFuc)2 (Man)3. GDP-L-fucose + G10770 <=> GDP + G05477 (R11318, EC 2.4.1.214). Catalysed by glycoprotein 3-alpha-L-fucosyltransferase: 103335356.
  UDP-N-acetyl-D-glucosamine + N-Acetyl-D-glucosaminyldiphosphodolichol <=> UDP + N,N'-Chitobiosyldiphosphodolichol (R05970, EC 2.4.1.141). Catalysed by beta-1,4-N-acetylglucosaminyltransferase: 103344670; beta-1,4-N-acetylglucosaminyltransferase: 103325011.
  GDP-D-mannose + N,N'-Chitobiosyldiphosphodolichol <=> GDP + G00003 (R05972, EC 2.4.1.142). Catalysed by beta-1,4-mannosyltransferase: 103325836.
  GDP-D-mannose + G00003 <=> GDP + G00004 (R05973, EC 2.4.1.132). Catalysed by alpha-1,3/alpha-1,6-mannosyltransferase: LOC103328865 (103328865), LOC103342728 (103342728).
  G00005 + GDP-D-mannose <=> G10526 + GDP (R06127, EC 2.4.1.131). Catalysed by alpha-1,2-mannosyltransferase: LEW3 (103332802).
  G10526 + GDP-D-mannose <=> G00006 + GDP (R06128, EC 2.4.1.131). Catalysed by alpha-1,2-mannosyltransferase: LEW3.
  GDP-D-mannose + G00004 <=> GDP + G00005 (R06238, EC 2.4.1.257). Catalysed by alpha-1,3/alpha-1,6-mannosyltransferase: LOC103328865, LOC103342728.
  Dolichyl phosphate D-mannose + G00006 <=> Dolichyl phosphate + G10595 (R06258, EC 2.4.1.258). Catalysed by alpha-1,3-mannosyltransferase: ALG3 (103333910).
  Dolichyl phosphate D-mannose + G10596 <=> Dolichyl phosphate + G10597 (R06260, EC 2.4.1.260). Catalysed by alpha-1,6-mannosyltransferase: ALG12 (103331526).
  Dolichyl phosphate D-mannose + G10597 <=> Dolichyl phosphate + G00007 (R06261, EC 2.4.1.261). Catalysed by alpha-1,2-mannosyltransferase: EBS3 (103326101).

Interactions and regulation (reference wiring, genes placed by orthology)
  Key: -> activation, -| inhibition, => induced expression, =| repressed expression, --- binding, -+- dissociation, ..> indirect effect, -/- lost interaction, ... state change.
  MNS3 is linked to MNS1/103323640 [MAN1A_C] (relation type not given)
  MNS1/103323640 [MAN1A_C] is linked to CGL1 (relation type not given)
  CGL1 is linked to GMII (relation type not given)
  GMII is linked to 103329256 [MGAT2] (relation type not given)
  103329256 [MGAT2] is linked to XYLT (relation type not given)
  XYLT is linked to 103335356 [glycoprotein 3-alpha-L-fucosyltransferase] (relation type not given)
  103335356 [glycoprotein 3-alpha-L-fucosyltransferase] is linked to GALT1 and HEXO2 group (HEXO2, 103343509 [HEXA_B], 103343512 [HEXA_B], 103344183 [HEXA_B]) (relation type not given)
  GALT1 is linked to FUT13 (relation type not given)
  FUT13 is linked to HEXO2 group (relation type not given)

Other genes on the map
  GALT1 (103321571): beta-1,3-galactosyltransferase GALT1 [K14413; EC 2.4.1.-]
  FUT13 (103319172): alpha-(1,4)-fucosyltransferase [K14412; EC 2.4.1.65]
  HEXO2 (103330572): beta-hexosaminidase 2 [K12373; EC 3.2.1.52]
  103343509: beta-hexosaminidase 1 [K12373; EC 3.2.1.52]
  103343512: beta-hexosaminidase 1-like [K12373; EC 3.2.1.52]
  103344183: beta-hexosaminidase 1-like [K12373; EC 3.2.1.52]

Name of this pathway: Various types of N-glycan biosynthesis - Prunus mume (Japanese apricot)
KEGG pathway pmum00513
Class: Metabolism > Glycan biosynthesis and metabolism

Modules complete in this genome
  N-glycosylation by oligosaccharyltransferase (M00072)
